# Glycosaminoglycan biosynthesis - chondroitin sulfate / dermatan sulfate - Falco rusticolus (gyrfalcon)
KEGG pathway frs00532
Organism: Falco rusticolus (gyrfalcon) (Eukaryotes > Animals > Birds > Falconiformes)
The steps and any description are KEGG's general ones. This genome's genes are matched to them by orthology.
Only part of this genome's gene assignments is listed here.
Class: Metabolism > Glycan biosynthesis and metabolism

Glycosaminoglycan biosynthesis, chondroitin sulfate backbone (module M00058, complete in this genome)
(1) (Gal)2 (GlcA)1 (Xyl)1 (Ser)1 => (Gal)2 (GalNAc)1 (GlcA)1 (Xyl)1 (Ser)1. UDP-N-acetyl-D-galactosamine + G00157 <=> UDP + G00158 (R05929, EC 2.4.1.174). Catalysed by chondroitin sulfate N-acetylgalactosaminyltransferase 1/2: CSGALNACT1 (119145175), CSGALNACT2 (119153451).
(2) (Gal)2 (GalNAc)1 (GlcA)1 (Xyl)1 (Ser)1 => (Gal)2 (GalNAc)1 (GlcA)2 (Xyl)1 (Ser)1. UDP-D-glucuronate + G00158 <=> UDP + G00159 (R05931, EC 2.4.1.226). Catalysed by chondroitin polymerizing factor: CHPF (119152829); chondroitin sulfate synthase: CHSY3 (119141906), CHSY1 (119151432).
(3) (Gal)2 (GalNAc)1 (GlcA)2 (Xyl)1 (Ser)1 => (Gal)2 (GalNAc)2 (GlcA)2 (Xyl)1 (Ser)1. UDP-N-acetyl-D-galactosamine + G00159 <=> UDP + G00160 (R05932, EC 2.4.1.175). Catalysed by chondroitin polymerizing factor: CHPF; chondroitin sulfate synthase: CHSY3, CHSY1.

Glycosaminoglycan biosynthesis, linkage tetrasaccharide (module M00057, partly present)
(1) [Protein]-L-serine => (Xyl)1 (Ser)1. UDP-D-xylose + [Protein]-L-serine <=> UDP + G00154 (R05925, EC 2.4.2.26). Catalysed by protein xylosyltransferase: XYLT1 (119147040), XYLT2 (119157014).
(2) (Xyl)1 (Ser)1 => (Gal)1 (Xyl)1 (Ser)1. UDP-D-galactose + G00154 <=> UDP + G00155 (R05926, EC 2.4.1.133). Catalysed by xylosylprotein 4-beta-galactosyltransferase: B4GALT7 (119152848).
(3) (Gal)1 (Xyl)1 (Ser)1 => (Gal)2 (Xyl)1 (Ser)1. Reaction R05927.
(4) (Gal)2 (Xyl)1 (Ser)1 => (Gal)2 (GlcA)1 (Xyl)1 (Ser)1. Reaction R05928.

Further reactions
- Chondroitin <=> Dermatan (R04104, EC 5.1.3.19). Catalysed by chondroitin-glucuronate 5-epimerase: DSEL (119145046), DSE (119150049).

Other genes on the map
- CHST11 (119149200): chondroitin 4-sulfotransferase 11 [K01017; EC 2.8.2.5]
- CHST3 (119153948): chondroitin 6-sulfotransferase 3 [K01020; EC 2.8.2.17]
- CHST12 (119147428): chondroitin 4-sulfotransferase 12 [K04742; EC 2.8.2.5]
- CHST7 (119143196): chondroitin 6-sulfotransferase 7 [K04743; EC 2.8.2.17]
- CHST13 (119147826): chondroitin 4-sulfotransferase 13 [K07779; EC 2.8.2.5]
- CHST14 (119155012): dermatan 4-sulfotransferase 1 [K08105; EC 2.8.2.35]

Modules complete in this genome
- Glycosaminoglycan biosynthesis, chondroitin sulfate backbone (M00058)
